Alanine, aspartate and glutamate metabolism - Streptococcus ilei I-P16
KEGG pathway sip00250
Organism: Streptococcus ilei I-P16 (Prokaryotes > Bacteria > Bacilli > Streptococcus)
Genes are placed on KEGG's reference pathway by orthology. The organism may not use every step.
Class: Metabolism > Amino acid metabolism

[Reactions]
L-Glutamate <=> Ammonia + 2-Oxoglutarate. L-Glutamate + NADP+ + H2O <=> 2-Oxoglutarate + Ammonia + NADPH + H+ (R00248, EC 1.4.1.4). Catalysed by glutamate dehydrogenase (NADP+): N597_07545.
L-Glutamate => L-Glutamine. ATP + L-Glutamate + Ammonia <=> ADP + Orthophosphate + L-Glutamine (R00253, EC 6.3.1.2). Catalysed by glutamine synthetase: N597_08065.
L-Glutamine => Ammonia + L-Glutamate. L-Glutamine + H2O <=> L-Glutamate + Ammonia (R00256, EC 6.3.5.5). Catalysed by carbamoyl-phosphate synthase large subunit: N597_04650; carbamoyl-phosphate synthase small subunit: N597_04655.
L-Glutamine => Carbamoyl phosphate. 2 ATP + L-Glutamine + HCO3- + H2O <=> 2 ADP + Orthophosphate + L-Glutamate + Carbamoyl phosphate (R00575, EC 6.3.5.5). Catalysed by carbamoyl-phosphate synthase large subunit: N597_04650; carbamoyl-phosphate synthase small subunit: N597_04655.
L-Glutamine => D-Glucosamine 6-phosphate. L-Glutamine + D-Fructose 6-phosphate <=> L-Glutamate + D-Glucosamine 6-phosphate (R00768, EC 2.6.1.16). Catalysed by glutamine---fructose-6-phosphate transaminase (isomerizing): N597_00695.
L-Glutamine => 5-Phosphoribosylamine. 5-Phosphoribosylamine + Diphosphate + L-Glutamate <=> L-Glutamine + 5-Phospho-alpha-D-ribose 1-diphosphate + H2O (R01072, EC 2.4.2.14). Catalysed by amidophosphoribosyltransferase: N597_09400.
L-Alanine <=> Pyruvate. L-Alanine + 2-Oxoglutarate <=> Pyruvate + L-Glutamate (R00258, EC 2.6.1.2). Catalysed by alanine-synthesizing transaminase: N597_07210.
Pyruvate => L-Alanine. L-Alanine + NAD+ + H2O <=> Pyruvate + Ammonia + NADH + H+ (R00396, EC 1.4.1.1). Catalysed by alanine dehydrogenase: N597_06480.
L-Aspartate => L-Asparagine. ATP + L-Aspartate + Ammonia <=> AMP + Diphosphate + L-Asparagine (R00483, EC 6.3.1.1). Catalysed by aspartate--ammonia ligase: N597_09730.
L-Asparagine => L-Aspartate. L-Asparagine + H2O <=> L-Aspartate + Ammonia (R00485, EC 3.5.1.1). Catalysed by L-asparaginase: N597_07225.
L-Asparagine => 2-Oxosuccinamate. L-Asparagine + 2-Oxo acid <=> 2-Oxosuccinamate + L-Amino acid (R01346, EC 2.6.1.14). Catalysed by asparagine---oxo-acid transaminase: N597_04815.
L-Aspartate => N6-(1,2-Dicarboxyethyl)-AMP. GTP + IMP + L-Aspartate <=> GDP + Orthophosphate + N6-(1,2-Dicarboxyethyl)-AMP (R01135, EC 6.3.4.4). Catalysed by adenylosuccinate synthase: N597_08490.
N6-(1,2-Dicarboxyethyl)-AMP => Fumarate. N6-(1,2-Dicarboxyethyl)-AMP <=> Fumarate + AMP (R01083, EC 4.3.2.2). Catalysed by adenylosuccinate lyase: N597_09445.
L-Aspartate => N-Carbamoyl-L-aspartate. Carbamoyl phosphate + L-Aspartate <=> Orthophosphate + N-Carbamoyl-L-aspartate (R01397, EC 2.1.3.2). Catalysed by aspartate carbamoyltransferase catalytic subunit: N597_04660.

[Compounds on the reference map, across all species]
Ammonia; Pyruvate; L-Glutamate; 2-Oxoglutarate; Oxaloacetate; L-Alanine; Succinate; L-Aspartate; L-Glutamine; Fumarate; L-Asparagine; Citrate; Carbamoyl phosphate; Succinate semialdehyde; 4-Aminobutanoate; D-Glucosamine 6-phosphate; D-Aspartate; N-Carbamoyl-L-aspartate; 2-Oxoglutaramate; N-Acetyl-L-aspartate; 2-Oxosuccinamate; 5-Phosphoribosylamine; N-(L-Arginino)succinate; N6-(1,2-Dicarboxyethyl)-AMP; (S)-1-Pyrroline-5-carboxylate; N-Acetylaspartylglutamate; beta-Citryl-L-glutamate; N-Acetylaspartylglutamylglutamate

[Related pathways]
Glycolysis / Gluconeogenesis; Citrate cycle (TCA cycle); Arginine biosynthesis; Purine metabolism; Pyrimidine metabolism; Glycine, serine and threonine metabolism; Monobactam biosynthesis; Lysine biosynthesis; Arginine and proline metabolism; Histidine metabolism; Cyanoamino acid metabolism; D-Amino acid metabolism; Glutathione metabolism; Amino sugar and nucleotide sugar metabolism; Pyruvate metabolism; Glyoxylate and dicarboxylate metabolism; Butanoate metabolism; C5-Branched dibasic acid metabolism; Nicotinate and nicotinamide metabolism; Pantothenate and CoA biosynthesis; Porphyrin metabolism; Nitrogen metabolism
